A KEGG organism pathway
Organism: Pigmentiphaga aceris (Prokaryotes > Bacteria > Betaproteobacteria > Pigmentiphaga)
Derived from the reference map by orthology, which does not show that the pathway is active here.

Interactions and regulation (reference wiring, genes placed by orthology)
- Sulfate/Thiosulfate is linked to the complex of FXN63_06190 [cysA] + cysW + cysT + FXN63_06145 [cysP] (relation type not given).
- Orthophosphate is linked to the complex of pstB + pstA + pstC + pstS (relation type not given).
- Nitrate/Nitrite/Cyanate is linked to the complex of FXN63_17555 [nrtC] + ntrB + FXN63_17565 [nrtA]/FXN63_20470 [nrtA]/FXN63_20485 [nrtA] (relation type not given).
- Orthophosphoric monoester is linked to the complex of phnC + phnE + phnD (relation type not given).
- Lipopolysaccharide is linked to the complex of FXN63_24330 [wzt] + FXN63_24325 [wzm] (relation type not given).
- Alkanesulfonate is linked to the complex of FXN63_01340 [ssuB] group (FXN63_01340 [ssuB], FXN63_08625 [ssuB], FXN63_05105 [ssuB], FXN63_02615 [ssuB], FXN63_06385 [ssuB]) + FXN63_02620 [ssuC] group (FXN63_02620 [ssuC], FXN63_01345 [ssuC], FXN63_08630 [ssuC], FXN63_05110 [ssuC], FXN63_06390 [ssuC]) + FXN63_08635 [ssuA] group (FXN63_08635 [ssuA], FXN63_01350 [ssuA], FXN63_02625 [ssuA], FXN63_21095 [ssuA], FXN63_06380 [ssuA], FXN63_05100 [ssuA]) (relation type not given).
- L-Glutamate/L-Aspartate is linked to the complex of FXN63_23425 [gltL] + FXN63_07410 [gltJ]/FXN63_23435 [gltJ] + FXN63_07415 [gltK]/FXN63_23430 [gltK] + FXN63_07405 [gltI]/FXN63_23440 [gltI] (relation type not given).
- Fe3+ is linked to the complex of FXN63_11390 [afuC] group (FXN63_11390 [afuC], FXN63_19705 [afuC], FXN63_07545 [afuC], FXN63_20550 [afuC], FXN63_21785 [afuC], FXN63_17410 [afuC]) + FXN63_17415 [afuB] group (FXN63_17415 [afuB], FXN63_11395 [afuB], FXN63_19710 [afuB], FXN63_07555 [afuB], FXN63_20545 [afuB], FXN63_21790 [afuB]) + FXN63_20540 [afuA] group (FXN63_20540 [afuA], FXN63_17405 [afuA], FXN63_11385 [afuA], FXN63_19715 [afuA], FXN63_07550 [afuA], FXN63_21795 [afuA]) (relation type not given).
- Molybdate is linked to the complex of modC + modB + modA/FXN63_04100 [modA] (relation type not given).
- L-Amino acid is linked to the complex of FXN63_22885 [aapP]/FXN63_25435 [aapP]/FXN63_04460 [aapP] + FXN63_25430 [aapM]/FXN63_04465 [aapM] + FXN63_25390 [aapQ]/FXN63_04470 [aapQ] + FXN63_10180 [aapJ]/FXN63_04475 [aapJ] (relation type not given).
- Lipoprotein is linked to the complex of lolD + FXN63_08800 [lolC_E_F] (relation type not given).
- Lipopolysaccharide is linked to the complex of lptB + lptG + lptF (relation type not given).
- Maltose/Maltodextrin is linked to FXN63_11715 [msmX] (relation type not given).
- Betaine/Choline/L-Proline is linked to the complex of FXN63_17045 [proV] + FXN63_17050 [proW] + FXN63_17055 [proX]/FXN63_25075 [proX] (relation type not given).
- Galactose oligosaccharide/Cyclomaltodextrin/Maltodextrin is linked to FXN63_11715 [msmX] (relation type not given).
- L-Valine/L-Leucine/L-Isoleucine is linked to the complex of FXN63_18475 [livF] group (FXN63_18475 [livF], FXN63_02895 [livF], FXN63_03040 [livF], FXN63_01400 [livF], FXN63_01575 [livF], FXN63_14845 [livF], FXN63_18505 [livF], FXN63_15630 [livF], FXN63_06590 [livF], FXN63_19230 [livF], FXN63_11615 [livF], FXN63_07910 [livF], FXN63_22850 [livF], FXN63_23985 [livF], FXN63_04930 [livF], FXN63_13550 [livF], FXN63_05800 [livF], FXN63_14425 [livF]) + FXN63_02890 [livG] group (FXN63_02890 [livG], FXN63_14850 [livG], FXN63_12530 [livG], FXN63_03035 [livG], FXN63_01405 [livG], FXN63_01595 [livG], FXN63_05795 [livG], FXN63_14445 [livG], FXN63_18470 [livG], FXN63_18500 [livG], FXN63_15625 [livG], FXN63_06585 [livG], FXN63_19225 [livG], FXN63_11610 [livG], FXN63_07905 [livG], FXN63_22855 [livG], FXN63_23990 [livG], FXN63_04925 [livG], FXN63_13555 [livG]) + FXN63_03030 [livM] group (FXN63_03030 [livM], FXN63_01410 [livM], FXN63_01585 [livM], FXN63_18520 [livM], FXN63_15645 [livM], FXN63_19220 [livM], FXN63_18465 [livM], FXN63_11605 [livM], FXN63_07900 [livM], FXN63_22860 [livM], FXN63_23995 [livM], FXN63_04920 [livM], FXN63_13560 [livM], FXN63_05790 [livM], FXN63_14435 [livM]) + livH group (livH, FXN63_02885 [livH], FXN63_03025 [livH], FXN63_01415 [livH], FXN63_01590 [livH], FXN63_14440 [livH], FXN63_14855 [livH], FXN63_18515 [livH], FXN63_15640 [livH], FXN63_06580 [livH], FXN63_19215 [livH], FXN63_11600 [livH], FXN63_07895 [livH], FXN63_12525 [livH], FXN63_22865 [livH], FXN63_24000 [livH], FXN63_04915 [livH], FXN63_13565 [livH], FXN63_18460 [livH]) + FXN63_02880 [livK] group (FXN63_02880 [livK], FXN63_03020 [livK], FXN63_01025 [livK], FXN63_01420 [livK], FXN63_01510 [livK], FXN63_01580 [livK], FXN63_05780 [livK], FXN63_14430 [livK], FXN63_14860 [livK], FXN63_18510 [livK], FXN63_15635 [livK], FXN63_06575 [livK], FXN63_16675 [livK], FXN63_19055 [livK], FXN63_18455 [livK], FXN63_07890 [livK], FXN63_12520 [livK], FXN63_22825 [livK], FXN63_22870 [livK], FXN63_24005 [livK], FXN63_12885 [livK], FXN63_26260 [livK], FXN63_04910 [livK], FXN63_13570 [livK], FXN63_11580 [livK]) (relation type not given).
- Melibiose/Raffinose/Isomaltotriose is linked to FXN63_11715 [msmX] (relation type not given).
- Mannitol/D-Sorbitol is linked to FXN63_11715 [msmX] (relation type not given).
- D-Methionine is linked to the complex of FXN63_00460 [metN] group (FXN63_00460 [metN], FXN63_06260 [metN], FXN63_18780 [metN], FXN63_25580 [metN]) + FXN63_00465 [metI] group (FXN63_00465 [metI], FXN63_06265 [metI], FXN63_18785 [metI], FXN63_25575 [metI]) + FXN63_00470 [metQ] group (FXN63_00470 [metQ], FXN63_06165 [metQ], FXN63_06270 [metQ], FXN63_18790 [metQ], FXN63_19080 [metQ], FXN63_19085 [metQ], FXN63_25585 [metQ], FXN63_26600 [metQ]) (relation type not given).
- Urea is linked to the complex of urtE + urtD + urtC + urtB + urtA (relation type not given).
- Sucrose/Maltose/alpha,alpha-Trehalose is linked to FXN63_11715 [msmX] (relation type not given).
- Glutathione is linked to the complex of FXN63_00280 [gsiA]/FXN63_24085 [gsiA] + gsiD + gsiC + gsiB (relation type not given).
- Cellobiose is linked to FXN63_11715 [msmX] (relation type not given).
- alpha-1,5-L-Arabinobiose/alpha-1,5-L-Arabinotriose/alpha-1,5-L-Arabinotetraose is linked to FXN63_11715 [msmX] (relation type not given).
- Chitobiose is linked to FXN63_11715 [msmX] (relation type not given).
- Phospholipid is linked to the complex of FXN63_02780 [mlaF]/FXN63_24240 [mlaF] + mlaE/FXN63_24245 [mlaE] + FXN63_02800 [mlaC] + mlaD/FXN63_24235 [mlaD] (relation type not given).
- D-Glucose/D-Mannose is linked to FXN63_11715 [msmX] (relation type not given).
- Adenosine/Inosine/Uridine is linked to the complex of FXN63_17155 [bmpA] + FXN63_17170 [nupC] + FXN63_17160 [nupA] + FXN63_17165 [nupB] (relation type not given).
- Zinc cation/Manganese/Fe2+ is linked to the complex of FXN63_19245 [troB] + FXN63_19255 [troD] + FXN63_19250 [troC] + FXN63_19240 [troA] (relation type not given).
- Biotin is linked to the complex of FXN63_12145 [bioN] + FXN63_12140 [bioM] + FXN63_12150 [bioY] (relation type not given).
- Biotin is linked to FXN63_12150 [bioY] (relation type not given).
- sn-Glycerol 3-phosphate is linked to the complex of FXN63_05740 [ugpC]/FXN63_25050 [ugpC] + ugpE/FXN63_25065 [ugpE] + ugpA/FXN63_25060 [ugpA] + ugpB/FXN63_25055 [ugpB] (relation type not given).
- Glycerol is linked to the complex of FXN63_02230 [glpS] + FXN63_02215 [glpQ] + FXN63_02220 [glpP] + FXN63_02205 [glpV] + FXN63_02225 [glpT] (relation type not given).

Genes
- FXN63_06145: sulfate ABC transporter substrate-binding protein [K02048]
- FXN63_06175: sulfate ABC transporter substrate-binding protein [K23163]
- cysT (FXN63_06140): sulfate ABC transporter permease subunit CysT [K02046]
- cysT (FXN63_06180): sulfate ABC transporter permease subunit CysT [K02046]
- cysW (FXN63_06135): sulfate ABC transporter permease subunit CysW [K02047]
- cysW (FXN63_06185): sulfate ABC transporter permease subunit CysW [K02047]
- FXN63_06190: sulfate ABC transporter ATP-binding protein [K02045; EC 7.3.2.3]
- FXN63_17565: nitrate ABC transporter substrate-binding protein [K15576]
- FXN63_20470: ABC transporter substrate-binding protein [K15576]
- FXN63_20485: ABC transporter substrate-binding protein [K15576]
- ntrB (FXN63_17560): nitrate ABC transporter permease [K15577]
- ntrB (FXN63_20480): nitrate ABC transporter permease [K15577]
- FXN63_17555: ABC transporter ATP-binding protein [K15578; EC 7.3.2.4]
- FXN63_08635: ABC transporter [K15553]
- FXN63_01350: ABC transporter substrate-binding protein [K15553]
- FXN63_02625: ABC transporter substrate-binding protein [K15553]
- FXN63_21095: ABC transporter substrate-binding protein [K15553]
- FXN63_06380: PhnD/SsuA/transferrin family substrate-binding protein [K15553]
- FXN63_05100: ABC transporter substrate-binding protein [K15553]
- FXN63_02620: ABC transporter permease [K15554]
- FXN63_01345: ABC transporter permease [K15554]
- FXN63_08630: ABC transporter permease [K15554]
- FXN63_05110: ABC transporter permease [K15554]
- FXN63_06390: ABC transporter permease [K15554]
- FXN63_01340: ABC transporter ATP-binding protein [K15555; EC 7.6.2.14]
- FXN63_08625: ABC transporter ATP-binding protein [K15555; EC 7.6.2.14]
- FXN63_05105: ABC transporter ATP-binding protein [K15555; EC 7.6.2.14]
- FXN63_02615: ABC transporter ATP-binding protein [K15555; EC 7.6.2.14]
- FXN63_06385: ABC transporter ATP-binding protein [K15555; EC 7.6.2.14]
- FXN63_04100: ABC transporter substrate-binding protein [K02020]
- modA (FXN63_04385): molybdate ABC transporter substrate-binding protein [K02020]
- modB (FXN63_04390): molybdate ABC transporter permease subunit [K02018]
- modC (FXN63_04395): molybdenum ABC transporter ATP-binding protein [K02017; EC 7.3.2.5]
- FXN63_20540: extracellular solute-binding protein [K02012]
- FXN63_17405: ABC transporter substrate-binding protein [K02012]
- FXN63_11385: putative 2-aminoethylphosphonate ABC transporter substrate-binding protein [K02012]
- FXN63_19715: extracellular solute-binding protein [K02012]
- FXN63_07550: ABC transporter substrate-binding protein [K02012]
- FXN63_21795: ABC transporter substrate-binding protein [K02012]
- FXN63_17415: ABC transporter permease subunit [K02011]
- FXN63_11395: putative 2-aminoethylphosphonate ABC transporter permease subunit [K02011]
- FXN63_19710: iron ABC transporter permease [K02011]
- FXN63_07555: iron ABC transporter permease [K02011]
- FXN63_20545: iron ABC transporter permease [K02011]
- FXN63_21790: iron ABC transporter permease [K02011]
- FXN63_11390: putative 2-aminoethylphosphonate ABC transporter ATP-binding protein [K02010; EC 7.2.2.7]
- FXN63_19705: ABC transporter ATP-binding protein [K02010; EC 7.2.2.7]
- FXN63_07545: ABC transporter ATP-binding protein [K02010; EC 7.2.2.7]
- FXN63_20550: ABC transporter ATP-binding protein [K02010; EC 7.2.2.7]
- FXN63_21785: ABC transporter ATP-binding protein [K02010; EC 7.2.2.7]
- FXN63_17410: ABC transporter ATP-binding protein [K02010; EC 7.2.2.7]
- FXN63_17055: ABC transporter substrate-binding protein [K02002]
- FXN63_25075: ABC transporter substrate-binding protein [K02002]
- FXN63_17050: proline/glycine betaine ABC transporter permease [K02001]
- FXN63_17045: glycine betaine/L-proline ABC transporter ATP-binding protein [K02000; EC 7.6.2.9]
- FXN63_11715: ABC transporter ATP-binding protein [K10112; EC 7.5.2.-]
- FXN63_02800: ABC transporter substrate-binding protein [K07323]
- mlaD (FXN63_02790): outer membrane lipid asymmetry maintenance protein MlaD [K02067]
- FXN63_24235: MCE family protein [K02067]
- mlaE (FXN63_02785): lipid asymmetry maintenance ABC transporter permease subunit MlaE [K02066]
- FXN63_24245: ABC transporter permease [K02066]
- FXN63_02780: ABC transporter ATP-binding protein [K02065]
- FXN63_24240: ATP-binding cassette domain-containing protein [K02065]
- FXN63_17155: BMP family ABC transporter substrate-binding protein [K07335]
- FXN63_17165: ABC transporter permease [K23535]
- FXN63_17170: ABC transporter permease [K23536]
- FXN63_17160: ABC transporter ATP-binding protein [K23537]
- FXN63_02205: carbohydrate ABC transporter substrate-binding protein [K17321]
- FXN63_02220: sugar ABC transporter permease [K17322]
- FXN63_02215: carbohydrate ABC transporter permease [K17323]
- FXN63_02230: ABC transporter ATP-binding protein [K17324]
- FXN63_02225: ABC transporter ATP-binding protein [K17325]
- ugpB (FXN63_05755): sn-glycerol-3-phosphate ABC transporter substrate-binding protein UgpB [K05813]
- FXN63_25055: ABC transporter substrate-binding protein [K05813]
- ugpA (FXN63_05750): sn-glycerol-3-phosphate ABC transporter permease UgpA [K05814]
- FXN63_25060: sugar ABC transporter permease [K05814]
- ugpE (FXN63_05745): sn-glycerol-3-phosphate ABC transporter permease UgpE [K05815]
- FXN63_25065: carbohydrate ABC transporter permease [K05815]
- FXN63_05740: sn-glycerol-3-phosphate import ATP-binding protein UgpC [K05816; EC 7.6.2.10]
- FXN63_25050: ABC transporter ATP-binding protein [K05816; EC 7.6.2.10]
- pstS (FXN63_06750): phosphate ABC transporter substrate-binding protein PstS [K02040]
- pstC (FXN63_06755): phosphate ABC transporter permease subunit PstC [K02037]
- pstA (FXN63_06760): phosphate ABC transporter permease PstA [K02038]
- pstB (FXN63_06765): phosphate ABC transporter ATP-binding protein PstB [K02036; EC 7.3.2.1]
- phnD (FXN63_15765): phosphonate ABC transporter substrate-binding protein [K02044]
- phnE (FXN63_15760): phosphonate ABC transporter, permease protein PhnE [K02042]
- phnC (FXN63_15770): phosphonate ABC transporter ATP-binding protein [K02041; EC 7.3.2.2]
- FXN63_07405: transporter substrate-binding domain-containing protein [K10001]
- FXN63_23440: amino acid ABC transporter substrate-binding protein [K10001]
- FXN63_07415: amino acid ABC transporter permease [K10002]
- FXN63_23430: ABC transporter permease subunit [K10002]
- FXN63_07410: amino acid ABC transporter permease [K10003]
- FXN63_23435: amino acid ABC transporter permease [K10003]
- FXN63_23425: amino acid ABC transporter ATP-binding protein [K10004; EC 7.4.2.1]
- FXN63_10180: amino acid ABC transporter substrate-binding protein [K09969]
- FXN63_04475: amino acid ABC transporter substrate-binding protein [K09969]
- FXN63_25390: amino acid ABC transporter permease [K09970]
- FXN63_04470: ABC transporter permease subunit [K09970]
- FXN63_25430: amino acid ABC transporter permease [K09971]
- FXN63_04465: amino acid ABC transporter permease [K09971]
- FXN63_22885: amino acid ABC transporter ATP-binding protein [K09972; EC 7.4.2.1]
- FXN63_25435: amino acid ABC transporter ATP-binding protein [K09972; EC 7.4.2.1]
- FXN63_04460: amino acid ABC transporter ATP-binding protein [K09972; EC 7.4.2.1]
- FXN63_02880: ABC transporter substrate-binding protein [K01999]
- FXN63_03020: ABC transporter substrate-binding protein [K01999]
- FXN63_01025: ABC transporter substrate-binding protein [K01999]
- FXN63_01420: ABC transporter substrate-binding protein [K01999]
- FXN63_01510: ABC transporter substrate-binding protein [K01999]
- FXN63_01580: ABC transporter substrate-binding protein [K01999]
- FXN63_05780: branched-chain amino acid ABC transporter substrate-binding protein [K01999]
- FXN63_14430: ABC transporter substrate-binding protein [K01999]
- FXN63_14860: ABC transporter substrate-binding protein [K01999]
- FXN63_18510: ABC transporter substrate-binding protein [K01999]
- FXN63_15635: ABC transporter substrate-binding protein [K01999]
- FXN63_06575: ABC transporter substrate-binding protein [K01999]
- FXN63_16675: ABC transporter substrate-binding protein [K01999]
- FXN63_19055: ABC transporter substrate-binding protein [K01999]
- FXN63_18455: ABC transporter substrate-binding protein [K01999]
- FXN63_07890: ABC transporter substrate-binding protein [K01999]
- FXN63_12520: ABC transporter substrate-binding protein [K01999]
- FXN63_22825: branched-chain amino acid ABC transporter substrate-binding protein [K01999]
- FXN63_22870: ABC transporter substrate-binding protein [K01999]
- FXN63_24005: ABC transporter substrate-binding protein [K01999]
- FXN63_12885: ABC transporter substrate-binding protein [K01999]
- FXN63_26260: branched-chain amino acid ABC transporter substrate-binding protein [K01999]
- FXN63_04910: ABC transporter substrate-binding protein [K01999]
- FXN63_13570: ABC transporter substrate-binding protein [K01999]
- FXN63_11580: ABC transporter substrate-binding protein [K01999]
- FXN63_02885: branched-chain amino acid ABC transporter permease [K01997]
- FXN63_03025: branched-chain amino acid ABC transporter permease [K01997]
- FXN63_01415: branched-chain amino acid ABC transporter permease [K01997]
- FXN63_01590: branched-chain amino acid ABC transporter permease [K01997]
- livH (FXN63_05785): high-affinity branched-chain amino acid ABC transporter permease LivH [K01997]
- FXN63_14440: branched-chain amino acid ABC transporter permease [K01997]
- FXN63_14855: branched-chain amino acid ABC transporter permease [K01997]
- FXN63_18515: branched-chain amino acid ABC transporter permease [K01997]
- FXN63_15640: branched-chain amino acid ABC transporter permease [K01997]
- FXN63_06580: ABC transporter permease [K01997]
- FXN63_19215: branched-chain amino acid ABC transporter permease [K01997]
- FXN63_11600: branched-chain amino acid ABC transporter permease [K01997]
- FXN63_07895: branched-chain amino acid ABC transporter permease [K01997]
- FXN63_12525: branched-chain amino acid ABC transporter permease [K01997]
- FXN63_22865: branched-chain amino acid ABC transporter permease [K01997]
- FXN63_24000: branched-chain amino acid ABC transporter permease [K01997]
- FXN63_04915: branched-chain amino acid ABC transporter permease [K01997]
- FXN63_13565: branched-chain amino acid ABC transporter permease [K01997]
- FXN63_18460: branched-chain amino acid ABC transporter permease [K01997]
- FXN63_02890: branched-chain amino acid ABC transporter ATP-binding protein/permease [K01995]
- FXN63_14850: branched-chain amino acid ABC transporter ATP-binding protein/permease [K01995]
- FXN63_12530: ATP-binding cassette domain-containing protein [K01995]
- FXN63_03030: branched-chain amino acid ABC transporter permease [K01998]
- FXN63_01410: branched-chain amino acid ABC transporter permease [K01998]
- FXN63_01585: branched-chain amino acid ABC transporter permease [K01998]
- FXN63_18520: branched-chain amino acid ABC transporter permease [K01998]
- FXN63_15645: branched-chain amino acid ABC transporter permease [K01998]
- FXN63_19220: ABC transporter ATP-binding protein [K01998]
- FXN63_18465: branched-chain amino acid ABC transporter permease [K01998]
- FXN63_11605: branched-chain amino acid ABC transporter permease [K01998]
- FXN63_07900: branched-chain amino acid ABC transporter permease [K01998]
- FXN63_22860: branched-chain amino acid ABC transporter permease [K01998]
- FXN63_23995: branched-chain amino acid ABC transporter permease [K01998]
- FXN63_04920: branched-chain amino acid ABC transporter permease [K01998]
- FXN63_13560: branched-chain amino acid ABC transporter permease [K01998]
- FXN63_05790: high-affinity branched-chain amino acid ABC transporter permease LivM [K01998]
- FXN63_14435: branched-chain amino acid ABC transporter permease [K01998]
- FXN63_03035: ABC transporter ATP-binding protein [K01995]
- FXN63_01405: ABC transporter ATP-binding protein [K01995]
- FXN63_01595: ABC transporter ATP-binding protein [K01995]
- FXN63_05795: ABC transporter ATP-binding protein [K01995]
- FXN63_14445: ABC transporter ATP-binding protein [K01995]
- FXN63_18470: ABC transporter ATP-binding protein [K01995]
- FXN63_18500: ABC transporter ATP-binding protein [K01995]
- FXN63_15625: ABC transporter ATP-binding protein [K01995]
- FXN63_06585: ABC transporter ATP-binding protein [K01995]
- FXN63_19225: ABC transporter ATP-binding protein [K01995]
- FXN63_11610: ABC transporter ATP-binding protein [K01995]
- FXN63_07905: ABC transporter ATP-binding protein [K01995]
- FXN63_22855: ABC transporter ATP-binding protein [K01995]
- FXN63_23990: ABC transporter ATP-binding protein [K01995]
- FXN63_04925: ABC transporter ATP-binding protein [K01995]
- FXN63_13555: ATP-binding cassette domain-containing protein [K01995]
- FXN63_18475: ABC transporter ATP-binding protein [K01996]
- FXN63_02895: ABC transporter ATP-binding protein [K01996]
- FXN63_03040: ABC transporter ATP-binding protein [K01996]
- FXN63_01400: ABC transporter ATP-binding protein [K01996]
- FXN63_01575: ABC transporter ATP-binding protein [K01996]
- FXN63_14845: ABC transporter ATP-binding protein [K01996]
- FXN63_18505: ABC transporter ATP-binding protein [K01996]
- FXN63_15630: ABC transporter ATP-binding protein [K01996]
- FXN63_06590: ABC transporter ATP-binding protein [K01996]
- FXN63_19230: ABC transporter ATP-binding protein [K01996]
- FXN63_11615: ABC transporter ATP-binding protein [K01996]
- FXN63_07910: ABC transporter ATP-binding protein [K01996]
- FXN63_22850: ABC transporter ATP-binding protein [K01996]
- FXN63_23985: ABC transporter ATP-binding protein [K01996]
- FXN63_04930: ABC transporter ATP-binding protein [K01996]
- FXN63_13550: ABC transporter ATP-binding protein [K01996]
- FXN63_05800: ABC transporter ATP-binding protein [K01996]
- FXN63_14425: ABC transporter ATP-binding protein [K01996]
- FXN63_00470: ABC transporter substrate-binding protein [K02073]
- FXN63_06165: MetQ/NlpA family ABC transporter substrate-binding protein [K02073]
- FXN63_06270: hypothetical protein [K02073]
- FXN63_18790: metal ABC transporter substrate-binding protein [K02073]
- FXN63_19080: MetQ/NlpA family lipoprotein [K02073]
- FXN63_19085: MetQ/NlpA family ABC transporter substrate-binding protein [K02073]
- FXN63_25585: MetQ/NlpA family lipoprotein [K02073]
- FXN63_26600: metal ABC transporter substrate-binding protein [K02073]
- FXN63_00465: ABC transporter permease [K02072]
- FXN63_06265: ABC transporter permease [K02072]
- FXN63_18785: ABC transporter permease [K02072]
- FXN63_25575: ABC transporter permease [K02072]
- FXN63_00460: methionine ABC transporter ATP-binding protein [K02071]
- FXN63_06260: ATP-binding cassette domain-containing protein [K02071]
- FXN63_18780: methionine ABC transporter ATP-binding protein [K02071]
- FXN63_25580: ATP-binding cassette domain-containing protein [K02071]
- urtA (FXN63_01800): urea ABC transporter substrate-binding protein [K11959]
- urtA (FXN63_05840): urea ABC transporter substrate-binding protein [K11959]
- urtB (FXN63_01805): urea ABC transporter permease subunit UrtB [K11960]
- urtB (FXN63_05845): urea ABC transporter permease subunit UrtB [K11960]
- urtC (FXN63_01810): urea ABC transporter permease subunit UrtC [K11961]
- urtC (FXN63_05850): urea ABC transporter permease subunit UrtC [K11961]
- urtD (FXN63_01815): urea ABC transporter ATP-binding protein UrtD [K11962]
- urtD (FXN63_05855): urea ABC transporter ATP-binding protein UrtD [K11962]
- urtE (FXN63_01820): urea ABC transporter ATP-binding subunit UrtE [K11963]
- urtE (FXN63_05860): urea ABC transporter ATP-binding subunit UrtE [K11963]
- gsiB (FXN63_00275): glutathione ABC transporter substrate-binding protein GsiB [K13889]
- gsiC (FXN63_00270): glutathione ABC transporter permease GsiC [K13890]
- gsiD (FXN63_00265): glutathione ABC transporter permease GsiD [K13891]
- FXN63_00280: dipeptide ABC transporter ATP-binding protein [K13892]
- FXN63_24085: dipeptide ABC transporter ATP-binding protein [K13892]
- FXN63_19240: manganese transporter [K11707]
- FXN63_19250: metal ABC transporter permease [K11708]
- FXN63_19255: metal ABC transporter permease [K11709]
- FXN63_19245: metal ABC transporter ATP-binding protein [K11710; EC 7.2.2.5]
- FXN63_12150: biotin transporter BioY [K03523]
- FXN63_12145: energy-coupling factor transporter transmembrane protein EcfT [K16783]
- FXN63_12140: ABC transporter ATP-binding protein [K16784; EC 7.6.2.-]
- FXN63_24325: ABC transporter permease [K09690]
- FXN63_24330: ABC transporter ATP-binding protein [K09691; EC 7.5.2.14]
- FXN63_08800: lipoprotein-releasing ABC transporter permease subunit [K09808]
- lolD (FXN63_08805): lipoprotein-releasing ABC transporter ATP-binding protein LolD [K09810; EC 7.6.2.-]
- lptF (FXN63_19060): LPS export ABC transporter permease LptF [K07091]
- lptG (FXN63_23225): LPS export ABC transporter permease LptG [K11720]
- lptB (FXN63_23905): LPS export ABC transporter ATP-binding protein [K06861; EC 7.5.2.5]
- FXN63_25380: ABC transporter permease [K09811]
- FXN63_25385: ATP-binding cassette domain-containing protein [K09812]
- msbA (FXN63_17585): lipid A export permease/ATP-binding protein MsbA [K11085; EC 7.5.2.6]
- FXN63_13665: ABC transporter ATP-binding protein [K18893]
- FXN63_23005: type I secretion system permease/ATPase [K12536]
- cydC (FXN63_26070): thiol reductant ABC exporter subunit CydC [K16012]
- macB (FXN63_17540): MacB family efflux pump subunit [K05685; EC 7.6.2.-]
- FXN63_05975: ABC transporter ATP-binding protein/permease [K02471]

Name of this pathway: ABC transporters - Pigmentiphaga aceris
KEGG pathway pacr02010
Class: Environmental Information Processing > Membrane transport
